# mismatch repair pathway

Organism: Heterocephalus glaber
Source: Rat Genome Database Pathway Ontology annotations
Evidence codes: ISO sequence orthology

The mismatch repair pathway assures the maintenance of normal Watson-Crick base pairing. Bases incorrectly matched during DNA replication are removed and replaced with the correct ones.

Genes annotated directly (23):
- Exo1 (exonuclease 1): ISO PMID:18157157
- Hmgb1 (high mobility group box 1): ISO PMID:18157157
- Lig1 (DNA ligase 1): ISO PMID:18157157
- Mlh1 (mutL homolog 1): ISO PMID:18157157
- Mlh3 (mutL homolog 3): ISO PMID:18157157
- Msh2 (mutS homolog 2): ISO PMID:18157157
- Msh3 (mutS homolog 3): ISO PMID:18157157
- Msh6 (mutS homolog 6): ISO PMID:18157157
- Pcna (proliferating cell nuclear antigen): ISO PMID:18157157
- Pms2 (PMS1 homolog 2, mismatch repair system component): ISO PMID:18157157
- Pold1 (DNA polymerase delta 1, catalytic subunit): ISO PMID:18157157
- Pold2 (DNA polymerase delta 2, accessory subunit): ISO PMID:18157157
- Pold3 (DNA polymerase delta 3, accessory subunit): ISO PMID:18157157
- Pold4 (DNA polymerase delta 4, accessory subunit): ISO PMID:18157157
- Rfc1 (replication factor C subunit 1): ISO PMID:18157157
- Rfc2 (replication factor C subunit 2): ISO PMID:18157157
- Rfc3 (replication factor C subunit 3): ISO PMID:18157157
- Rfc4 (replication factor C subunit 4): ISO PMID:18157157
- Rfc5 (replication factor C subunit 5): ISO PMID:18157157
- Rpa1 (replication protein A1): ISO PMID:18157157
- Rpa2 (replication protein A2): ISO PMID:18157157
- Rpa3 (replication protein A3): ISO PMID:18157157
- Rpa4 (replication protein A4): ISO PMID:18157157

Identifier: PW:0000662
Parent terms: is a single-strand DNA repair pathway
Child terms with annotated genes: altered mismatch repair pathway (4)
